Motor proteins - Oncorhynchus gorbuscha (pink salmon)
KEGG pathway ogo04814
Organism: Oncorhynchus gorbuscha (pink salmon) (Eukaryotes > Animals > Fishes > other Teleostei)
Derived from the reference map by orthology, which does not show that the pathway is active here.
Class: Cellular Processes > Cell motility

Genes
  124008176: dynactin subunit 1-like isoform X1 [K04648]
  124013526: dynactin subunit 1-like isoform X1 [K04648]
  124046819: dynactin subunit 1-like isoform X1 [K04648]
  124018122: actin, cytoplasmic 1 [K05692]
  124018126: actin, cytoplasmic 1 [K05692]
  124020513: actin, non-muscle 6.2-like [K05692]
  124020515: actin, non-muscle 6.2-like [K05692]
  124020522: actin, non-muscle 6.2 [K05692]
  124020523: actin, non-muscle 6.2 [K05692]
  124020524: actin, non-muscle 6.2 [K05692]
  124020527: actin, non-muscle 6.2 [K05692]
  124020528: actin, non-muscle 6.2-like [K05692]
  124020529: actin, non-muscle 6.2-like [K05692]
  124020530: actin, non-muscle 6.2 [K05692]
  124020570: actin, cytoplasmic 1-like [K05692]
  124023636: actin, cytoplasmic 1-like [K05692]
  124024168: actin, cytoplasmic 1-like [K05692]
  124030037: actin, cytoplasmic 1-like [K05692]
  myl1 (124044012): myosin light chain 1, skeletal muscle isoform [K05738]
  124047350: myosin light chain 1, skeletal muscle isoform-like [K05738]
  tnnc1a (124031702): troponin C type 1a (slow) [K05865]
  124045684: troponin C, slow skeletal and cardiac muscles-like [K05865]
  124045797: troponin C, slow skeletal and cardiac muscles-like [K05865]
  123999404: tubulin alpha-8 chain-like [K07374]
  123999427: tubulin alpha-8 chain-like [K07374]
  124003070: tubulin alpha chain-like [K07374]
  124003071: tubulin alpha-1C chain-like [K07374]
  124003266: tubulin alpha chain-like [K07374]
  124007422: tubulin alpha chain, testis-specific-like isoform X1 [K07374]
  124007423: tubulin alpha chain, testis-specific isoform X1 [K07374]
  124019563: tubulin alpha-1A chain-like [K07374]
  124019583: tubulin alpha chain-like isoform X1 [K07374]
  124019681: tubulin alpha chain-like [K07374]
  124031198: tubulin alpha-1C chain [K07374]
  124031199: tubulin alpha chain-like [K07374]
  124032139: tubulin alpha-8 chain-like [K07374]
  124032220: tubulin alpha-1C chain [K07374]
  124032222: tubulin alpha chain [K07374]
  124032928: tubulin alpha chain isoform X1 [K07374]
  124033091: tubulin alpha chain-like [K07374]
  124035000: tubulin alpha chain-like [K07374]
  124044299: tubulin alpha chain-like [K07374]
  tuba5 (124045948): tubulin alpha 5 [K07374]
  124046044: tubulin alpha-1B chain-like [K07374]
  124046046: tubulin alpha chain-like [K07374]
  tubb4ba (123989425): beta-tubulin family protein [K07375]
  123991114: tubulin beta-5 chain-like isoform X1 [K07375]
  123993321: tubulin beta-4B chain-like [K07375]
  123997882: tubulin beta chain-like [K07375]
  124000067: tubulin beta-4B chain-like [K07375]
  124002930: tubulin beta-6 chain-like [K07375]
  124008235: tubulin beta-4B chain-like [K07375]
  124010211: tubulin beta-2A chain-like [K07375]
  124010933: tubulin beta-4B chain-like [K07375]
  124011495: tubulin beta-4B chain-like [K07375]
  124012108: tubulin beta chain [K07375]
  124016119: tubulin beta-4B chain-like [K07375]
  124016528: tubulin beta-4B chain-like [K07375]
  124033695: tubulin beta-3 chain [K07375]
  124034446: tubulin beta-1 chain [K07375]
  124035677: tubulin beta-3 chain [K07375]
  124036141: tubulin beta-1 chain [K07375]
  124038379: tubulin beta chain-like [K07375]
  tubb6 (124039830): tubulin, beta 6 class V [K07375]
  124041778: tubulin beta-2A chain-like [K07375]
  124043544: tubulin beta chain isoform X1 [K07375]
  myo3a (124039712): myosin-IIIa isoform X1 [K08834; EC 2.7.11.1]
  myo3b (124043852): myosin-IIIb isoform X1 [K08834; EC 2.7.11.1]
  123997806: tropomyosin alpha-3 chain-like isoform X1 [K09290]
  124012645: tropomyosin alpha-3 chain isoform X1 [K09290]
  124043421: tropomyosin alpha-3 chain isoform X1 [K09290]
  124004291: myosin regulatory light chain 2, ventricular\/cardiac muscle isoform [K10351]
  123999132: myosin-10-like isoform X1 [K10352]
  124000315: myosin-9-like isoform X1 [K10352]
  124002572: myosin-11-like isoform X1 [K10352]
  124002631: myosin-9-like isoform X1 [K10352]
  124003499: myosin-10-like isoform X1 [K10352]
  124015054: myosin-10-like isoform X1 [K10352]
  124015162: myosin-9-like isoform X1 [K10352]
  124015191: myosin-10 isoform X1 [K10352]
  124015227: LOW QUALITY PROTEIN: myosin-11-like [K10352]
  124015988: myosin-9-like isoform X1 [K10352]
  124020271: LOW QUALITY PROTEIN: myosin-11-like [K10352]
  124004892: actin-like [K10355]
  123992976: unconventional myosin-Ic-like isoform X1 [K10356]
  myo1f (123997739): LOW QUALITY PROTEIN: unconventional myosin-If [K10356]
  123999175: unconventional myosin-Ic-like isoform X1 [K10356]
  124006406: unconventional myosin-Ic-like isoform X1 [K10356]
  124009360: unconventional myosin-Ic-like isoform X1 [K10356]
  124012278: unconventional myosin-Ig-like [K10356]
  124028259: unconventional myosin-Ie-like [K10356]
  124033748: unconventional myosin-Ie-like isoform X1 [K10356]
  124034565: unconventional myosin-Ih-like [K10356]
  124035150: unconventional myosin-Ih-like [K10356]
  124035730: unconventional myosin-Ie-like isoform X1 [K10356]
  124037723: unconventional myosin-If-like [K10356]
  124039879: unconventional myosin-Id [K10356]
  124043316: unconventional myosin-Ig-like isoform X1 [K10356]
  124044007: unconventional myosin-Ib-like isoform X1 [K10356]
  124047485: unconventional myosin-Ib-like isoform X1 [K10356]
  124048254: unconventional myosin-Id-like [K10356]
  myo1hb (124048791): unconventional myosin-Ih isoform X1 [K10356]
  si:dkey-110c1.10 (123997088): unconventional myosin-Vb isoform X1 [K10357]
  123999602: unconventional myosin-Vb-like isoform X1 [K10357]
  124031598: unconventional myosin-Vc-like isoform X1 [K10357]
  124031605: unconventional myosin-Va-like [K10357]
  myo5aa (124033550): unconventional myosin-Va [K10357]
  124037487: unconventional myosin-Vc-like isoform X1 [K10357]
  124048750: unconventional myosin-Vb-like isoform X1 [K10357]
  123990637: unconventional myosin-VI-like isoform X1 [K10358]
  myo6a (123994903): myosin VIa isoform X1 [K10358]
  124001498: unconventional myosin-VI-like isoform X1 [K10358]
  124046291: unconventional myosin-VI-like isoform X1 [K10358]
  123992826: unconventional myosin-VIIa-like isoform X1 [K10359]
  124012624: unconventional myosin-VIIa-like isoform X1 [K10359]
  123997160: unconventional myosin-IXb-like isoform X1 [K10360]
  123998601: unconventional myosin-IXb-like isoform X1 [K10360]
  124035399: LOW QUALITY PROTEIN: unconventional myosin-IXAa-like [K10360]
  124041688: unconventional myosin-IXb-like isoform X1 [K10360]
  myo15aa (124018672): unconventional myosin-XV isoform X1 [K10361]
  124021679: LOW QUALITY PROTEIN: unconventional myosin-XV-like [K10361]
  124039017: unconventional myosin-XV-like [K10361]
  myo15b (124048113): unconventional myosin-XVB [K10361]
  123992636: unconventional myosin-XVIIIa-like isoform X1 [K10362]
  124000361: unconventional myosin-XVIIIa-like isoform X1 [K10362]
  124005683: unconventional myosin-XVIIIa-like isoform X1 [K10362]
  124008521: unconventional myosin-XVIIIa-like isoform X1 [K10362]
  124049122: LOW QUALITY PROTEIN: unconventional myosin-XVIIIb-like [K10362]
  124003961: F-actin-capping protein subunit alpha-2-like [K10364]
  124004108: F-actin-capping protein subunit alpha-1 [K10364]
  124020973: F-actin-capping protein subunit alpha-1-like [K10364]
  124033611: F-actin-capping protein subunit alpha-2 [K10364]
  capza1b (124045573): F-actin-capping protein subunit alpha-1b [K10364]
  capzb (124003047): F-actin-capping protein subunit beta isoform X1 [K10365]
  124031324: F-actin-capping protein subunit beta isoforms 1 and 2 isoform X1 [K10365]
  123993204: troponin I, slow skeletal muscle-like [K10371]
  123994655: troponin I, slow skeletal muscle-like isoform X1 [K10371]
  123997068: troponin I, cardiac muscle-like [K10371]
  124004315: troponin I, slow skeletal muscle-like [K10371]
  124013536: troponin I, slow skeletal muscle-like [K10371]
  124020248: troponin I, slow skeletal muscle-like [K10371]
  124021045: troponin I, slow skeletal muscle-like isoform X1 [K10371]
  124026768: troponin I, slow skeletal muscle-like [K10371]
  124032912: troponin I, cardiac muscle-like [K10371]
  124032929: troponin I, slow skeletal muscle-like [K10371]
  tnni1c (124036041): troponin I, skeletal, slow c isoform X1 [K10371]
  124000666: troponin T, slow skeletal muscle-like [K10372]
  124048402: troponin T, slow skeletal muscle-like isoform X1 [K10372]
  124001003: tropomyosin alpha-1 chain-like isoform X1 [K10373]
  124005496: tropomyosin alpha-3 chain-like isoform X1 [K10373]
  124033561: tropomyosin alpha-1 chain isoform X1 [K10373]
  124035538: tropomyosin alpha-1 chain-like isoform X1 [K10373]
  124036551: tropomyosin alpha-1 chain-like isoform X1 [K10373]
  tpm2 (123989502): tropomyosin beta chain isoform X1 [K10374]
  123997136: tropomyosin alpha-1 chain isoform X1 [K10375]
  tpm4a (123998882): tropomyosin 4a isoform X1 [K10375]
  124009505: tropomyosin alpha-1 chain-like isoform X1 [K10375]
  124000241: tubulin gamma-1 chain-like [K10389]
  124016164: tubulin gamma-1 chain [K10389]
  tubd1 (123992690): tubulin delta chain isoform X1 [K10390]
  tube1 (123995006): tubulin epsilon chain isoform X1 [K10391]
  123996431: kinesin-like protein KIF1A isoform X1 [K10392]
  kif1aa (123997042): kinesin-like protein KIF1A isoform X1 [K10392]
  kif1ca (124008577): kinesin-like protein KIF1C [K10392]
  kif1ab (124009610): kinesin-like protein KIF1A isoform X1 [K10392]
  kif1b (124031974): LOW QUALITY PROTEIN: kinesin-like protein KIF1B [K10392]
  124042060: kinesin-like protein KIF1A isoform X1 [K10392]
  124000699: kinesin-like protein KIF2A [K10393]
  124009953: kinesin-like protein KIF2C isoform X1 [K10393]
  124034234: kinesin-like protein KIF2A isoform X1 [K10393]
  124035154: kinesin-like protein KIF24 [K10393]
  124036417: kinesin-like protein KIF2A isoform X1 [K10393]
  124041862: kinesin-like protein KIF2C isoform X1 [K10393]
  124048651: kinesin-like protein KIF2A isoform X1 [K10393]
  123993693: LOW QUALITY PROTEIN: kinesin-like protein KIF3A [K10394]
  124010918: kinesin-like protein KIF3A isoform X1 [K10394]
  124027815: kinesin-like protein KIF3A [K10394]
  kif4 (124007046): kinesin family member 4 [K10395]
  124007796: chromosome-associated kinesin KIF4-like isoform X1 [K10395]
  123990645: kinesin heavy chain-like [K10396; EC 5.6.1.3]
  123991129: kinesin-1 heavy chain-like [K10396; EC 5.6.1.3]
  kif5ab (124003788): kinesin heavy chain [K10396; EC 5.6.1.3]
  124009329: kinesin-1 heavy chain-like isoform X1 [K10396; EC 5.6.1.3]
  124023207: kinesin heavy chain-like [K10396; EC 5.6.1.3]
  124027504: kinesin heavy chain-like [K10396; EC 5.6.1.3]
  124027705: kinesin heavy chain-like [K10396; EC 5.6.1.3]
  124031743: kinesin heavy chain-like isoform X1 [K10396; EC 5.6.1.3]
  124039841: kinesin-1 heavy chain [K10396; EC 5.6.1.3]
  124041641: kinesin-1 heavy chain-like [K10396; EC 5.6.1.3]
  kif5c (124043939): kinesin heavy chain [K10396; EC 5.6.1.3]
  124045721: kinesin heavy chain-like isoform X1 [K10396; EC 5.6.1.3]
  kif6 (124035941): kinesin-like protein KIF6 [K10397]
  kif9 (124039176): kinesin-like protein KIF9 isoform X1 [K10397]
  124017097: kinesin-like protein KIF11 isoform X1 [K10398]
  124041189: kinesin-like protein KIF11-B [K10398]
  kif15 (124046508): kinesin-like protein KIF15-B [K10400]
  124033653: kinesin-like protein KIF18A isoform X1 [K10401]
  124035632: kinesin-like protein KIF18A isoform X1 [K10401]
  124006417: kinesin-like protein KIF20A isoform X1 [K10402]
  kif20a (124007160): kinesin-like protein KIF20A [K10402]
  124039063: kinesin-like protein KIF20B [K10402]
  zgc:56231 (124039720): kinesin-like protein KIF20A isoform X1 [K10402]
  kif20bb (124040026): kinesin-like protein KIF20B [K10402]
  kif20ba (124048071): kinesin-like protein KIF20B isoform X1 [K10402]
  kif22 (124048515): kinesin-like protein KIF22 [K10403]
  kif26aa (123990526): kinesin-like protein KIF26A isoform X1 [K10404]
  123990962: kinesin-like protein KIF26B [K10404]
  kif26ba (124001131): kinesin-like protein KIF26B [K10404]
  124001500: kinesin-like protein KIF26A isoform X1 [K10404]
  124046313: kinesin-like protein KIF26B isoform X1 [K10404]
  124046489: kinesin-like protein KIF26A isoform X1 [K10404]
  kifc1 (124012584): kinesin-like protein KIFC1 isoform X1 [K10405; EC 5.6.1.4]
  124025536: kinesin-like protein KIFC3 [K10406]
  124028457: kinesin-like protein KIFC3 [K10406]
  124033944: kinesin-like protein KIFC3 isoform X1 [K10406]
  kifl (124034897): kinesin-like protein KIN-14E [K10406]
  124035919: kinesin-like protein KIFC3 isoform X1 [K10406]
  123990864: kinesin light chain 1-like isoform X1 [K10407]
  klc3 (123992901): kinesin light chain 3 [K10407]
  124001719: kinesin light chain 1-like isoform X1 [K10407]
  124004258: kinesin light chain 1-like isoform X1 [K10407]
  124006345: kinesin light chain 1-like [K10407]
  124008284: kinesin light chain 2-like [K10407]
  124013703: kinesin light chain 2-like [K10407]
  124015932: kinesin light chain 1-like isoform X1 [K10407]
  124041488: kinesin light chain 1-like isoform X1 [K10407]
  124046538: kinesin light chain 1 isoform X1 [K10407]
  123995344: dynein axonemal heavy chain 8-like [K10408]
  dnah1 (124004183): dynein axonemal heavy chain 1 [K10408]
  124006178: LOW QUALITY PROTEIN: dynein axonemal heavy chain 5-like [K10408]
  dnah2 (124013639): dynein axonemal heavy chain 2 isoform X1 [K10408]
  124023306: LOW QUALITY PROTEIN: dynein axonemal heavy chain 6-like [K10408]
  dnah10 (124034268): dynein axonemal heavy chain 10 [K10408]
  dnah5l (124039604): dynein axonemal heavy chain 5 [K10408]
  dnah9 (124040116): dynein heavy chain 9, axonemal isoform X1 [K10408]
  124040385: LOW QUALITY PROTEIN: dynein axonemal heavy chain 17-like [K10408]
  dnah9l (124040641): dynein axonemal heavy chain 11 [K10408]
  dnah7 (124043744): LOW QUALITY PROTEIN: dynein axonemal heavy chain 7 [K10408]
  dnah12 (124045616): dynein axonemal heavy chain 12 [K10408]
  dnah3 (124048321): dynein axonemal heavy chain 3 isoform X1 [K10408]
  dnai1.2 (124003697): dynein, axonemal, intermediate chain 1, paralog 2 [K10409]
  dnali1 (124005095): axonemal dynein light intermediate polypeptide 1 [K10410]
  dnal1 (124045335): dynein axonemal light chain 1 isoform X1 [K10411]
  123999612: dynein axonemal light chain 4-like [K10412]
  124002812: dynein axonemal light chain 4 isoform X1 [K10412]
  124015738: dynein axonemal light chain 4-like [K10412]
  dync1h1 (124001140): cytoplasmic dynein 1 heavy chain 1 isoform X1 [K10413]
  124017319: cytoplasmic dynein 2 heavy chain 1-like [K10414]
  124009887: dynein, cytoplasmic 1, intermediate chain 2a-like isoform X1 [K10415]
  124024527: cytoplasmic dynein 1 intermediate chain 1-like [K10415]
  124041546: dynein, cytoplasmic 1, intermediate chain 2a-like [K10415]
  124043112: dynein, cytoplasmic 1, intermediate chain 2a isoform X1 [K10415]
  124043244: cytoplasmic dynein 1 intermediate chain 1-like isoform X1 [K10415]
  124043855: dynein, cytoplasmic 1, intermediate chain 2a-like isoform X1 [K10415]
  123998329: cytoplasmic dynein 1 light intermediate chain 1-like [K10416]
  dync1li1 (124013143): cytoplasmic dynein 1 light intermediate chain 1 isoform X1 [K10416]
  124033847: cytoplasmic dynein 1 light intermediate chain 2-like isoform X1 [K10416]
  124035870: cytoplasmic dynein 1 light intermediate chain 2-like isoform X1 [K10416]
  dync2li1 (124037330): cytoplasmic dynein 2 light intermediate chain 1 isoform X1 [K10417]
  123992742: dynein light chain 2, cytoplasmic isoform X1 [K10418]
  123995301: dynein light chain 2, cytoplasmic [K10418]
  124005164: dynein light chain 2, cytoplasmic [K10418]
  124034210: dynein light chain 1, cytoplasmic [K10418]
  124036440: dynein light chain 1, cytoplasmic-like [K10418]
  124001855: dynein light chain roadblock-type 2 [K10419]
  dynlrb1 (124003975): dynein light chain roadblock-type 1 [K10419]
  124004237: dynein light chain roadblock-type 2-like [K10419]
  dynlt1b (123995224): dynein light chain Tctex-type 1 [K10420]
  124001277: dynein light chain Tctex-type 1-like [K10420]
  124020207: dynein light chain Tctex-type 3-like [K10420]
  124021675: dynein light chain Tctex-type 3-like [K10420]
  124044166: dynein light chain Tctex-type 1-like [K10420]
  dctn2 (124003293): LOW QUALITY PROTEIN: dynactin subunit 2 [K10424]
  124031571: dynactin subunit 2-like isoform X1 [K10424]
  123997778: dynactin subunit 3-like [K10425]
  124005362: dynactin subunit 3-like [K10425]
  123993758: dynactin subunit 4 isoform X1 [K10426]
  124010535: dynactin subunit 4-like isoform X1 [K10426]
  124023247: dynactin subunit 5-like [K10427]
  124025686: dynactin subunit 5 [K10427]
  dctn6 (124014342): dynactin subunit 6 [K10428]
  124018046: dynactin subunit 6-like [K10428]
  124018047: dynactin subunit 6-like [K10428]
  124018049: dynactin subunit 6-like [K10428]
  dnai2b (124037319): dynein axonemal intermediate chain 2 [K11143]
  cenpe (124036269): centromere-associated protein E isoform X1 [K11498]
  124031931: troponin C, skeletal muscle isoform X1 [K12042]
  124045526: troponin C, skeletal muscle-like [K12042]
  124045527: troponin C, skeletal muscle-like [K12042]
  124019853: LOW QUALITY PROTEIN: troponin I, fast skeletal muscle-like [K12043]
  124019854: troponin I, fast skeletal muscle-like [K12043]
  124019881: troponin I, fast skeletal muscle-like [K12043]
  124019882: troponin I, fast skeletal muscle-like [K12043]
  124019883: troponin I, fast skeletal muscle-like [K12043]
  124024370: troponin I, fast skeletal muscle-like [K12043]
  124024371: troponin I, fast skeletal muscle-like [K12043]
  124024372: troponin I, fast skeletal muscle-like [K12043]
  124024550: troponin I, fast skeletal muscle-like [K12043]
  124024551: troponin I, fast skeletal muscle-like [K12043]
  124024552: troponin I, fast skeletal muscle-like [K12043]
  124037605: troponin I, fast skeletal muscle-like [K12043]
  124037606: troponin I, fast skeletal muscle-like [K12043]
  124037607: troponin I, fast skeletal muscle-like [K12043]
  124037609: troponin I, fast skeletal muscle-like [K12043]
  124037610: troponin I, fast skeletal muscle-like [K12043]
  124037611: troponin I, fast skeletal muscle-like [K12043]
  124038860: troponin I, fast skeletal muscle-like isoform X1 [K12043]
  124038896: troponin I, fast skeletal muscle-like isoform X1 [K12043]
  124038942: troponin I, fast skeletal muscle-like [K12043]
  124038958: troponin I, fast skeletal muscle-like [K12043]
  124038971: troponin I, fast skeletal muscle-like [K12043]
  123994658: troponin T, cardiac muscle-like isoform X1 [K12045]
  123995760: troponin T, cardiac muscle isoforms-like [K12045]
  124014415: troponin T, cardiac muscle-like isoform X1 [K12045]
  tnnt2b (124031606): troponin T, cardiac muscle isoforms isoform X1 [K12045]
  124032978: troponin T, cardiac muscle-like [K12045]
  tnnt2a (124045439): troponin T type 2a (cardiac) isoform X1 [K12045]
  124023037: troponin T, fast skeletal muscle isoforms-like isoform X1 [K12046]
  124030137: troponin T, fast skeletal muscle isoforms-like [K12046]
  tnnt3a (124037615): troponin T type 3a (skeletal, fast) isoform X1 [K12046]
  124038750: troponin T, fast skeletal muscle isoforms-like isoform X1 [K12046]
  124040031: actin, aortic smooth muscle [K12313]
  acta2 (124048165): actin, aortic smooth muscle [K12313]
  123990513: actin, alpha cardiac muscle-like [K12314]
  123995361: actin, alpha cardiac muscle 1 [K12314]
  actc1a (123995401): actin, alpha cardiac muscle 1a [K12314]
  124001296: actin, alpha cardiac muscle-like [K12314]
  124001789: actin, alpha cardiac muscle 1-like isoform X1 [K12314]
  acte1 (124004062): beta-actin-like protein 2 [K12314]
  124004360: actin, alpha skeletal muscle 2-like [K12314]
  124015067: actin, alpha skeletal muscle 2-like [K12314]
  124033262: actin, alpha cardiac muscle 1-like [K12314]
  124039571: actin, alpha cardiac muscle 1-like [K12314]
  124040258: actin, alpha skeletal muscle 2-like [K12314]
  124046426: actin, alpha cardiac muscle-like [K12314]
  123993217: LOW QUALITY PROTEIN: unconventional myosin-X-like [K12559]
  124008636: LOW QUALITY PROTEIN: unconventional myosin-X-like [K12559]
  myo10 (124009758): unconventional myosin-X [K12559]
  124011621: unconventional myosin-X-like isoform X1 [K12559]
  124044486: unconventional myosin-X-like [K12559]
  124009930: myosin light chain 1, cardiac muscle-like [K12749]
  myl4 (123999981): myosin light chain 4 [K12750]
  124007158: myosin light chain 4-like [K12750]
  cmlc1 (124033202): cardiac myosin light chain-1 [K12750]
  myl6 (124002593): myosin light polypeptide 6 isoform X1 [K12751]
  124031291: myosin light polypeptide 6 isoform X1 [K12751]
  124032291: myosin light polypeptide 6-like isoform X1 [K12751]
  124046105: myosin light polypeptide 6-like isoform X1 [K12751]
  124047670: myosin light chain 5-like [K12753]
  124033232: LOW QUALITY PROTEIN: myosin regulatory light chain 2, atrial isoform-like [K12754]
  myl7 (124036533): myosin regulatory light chain 2, atrial isoform [K12754]
  124002579: myosin regulatory light polypeptide 9-like [K12755]
  124027305: myosin regulatory light polypeptide 9 [K12755]
  124000718: myosin regulatory light chain 2, ventricular\/cardiac muscle isoform-like [K12756]
  124011120: myosin regulatory light chain 2, ventricular\/cardiac muscle isoform-like [K12756]
  123991075: myosin regulatory light polypeptide 9-like [K12757]
  myl12.1 (124039781): myosin, light chain 12, genome duplicate 1 [K12757]
  123999174: myosin regulatory light chain 2, skeletal muscle-like [K12758]
  124016219: myosin regulatory light chain 2, skeletal muscle-like [K12758]
  mylpfb (124048490): myosin regulatory light chain 2, skeletal muscle [K12758]
  stard9 (124001901): stAR-related lipid transfer protein 9 [K16491]
  123989564: protein Hook homolog 3-like isoform X1 [K16536]
  hook3 (124000542): protein Hook homolog 3 isoform X1 [K16536]
  actr1b (124006782): actin related protein 1B [K16575]
  124034345: beta-centractin-like isoform X1 [K16575]
  124035206: beta-centractin [K16575]
  124049106: beta-centractin-like [K16575]
  123990981: actin-related protein 10-like [K16576]
  123995297: actin-related protein 10-like [K16576]
  123992773: BICD family-like cargo adapter 1 isoform X1 [K16756]
  124005870: BICD family-like cargo adapter 1 isoform X1 [K16756]
  bicdl2 (124021103): BICD family-like cargo adapter 2 isoform X1 [K16756]
  124034411: LOW QUALITY PROTEIN: BICD family-like cargo adapter 1 [K16756]
  124036194: BICD family-like cargo adapter 1 isoform X1 [K16756]
  124028785: kinesin-like protein KIF23 isoform X1 [K17387]
  kif23 (124031524): LOW QUALITY PROTEIN: kinesin-like protein KIF23 [K17387]
  124044168: unconventional myosin-XVI-like [K17481]
  124045622: LOW QUALITY PROTEIN: unconventional myosin-XVI-like [K17481]
  123990532: myosin-6-like [K17751]
  123991409: myosin-7-like [K17751]
  123991410: myosin-7-like isoform X1 [K17751]
  124009598: myosin-7-like [K17751]
  124039664: myosin-7-like [K17751]
  124040457: myosin-7-like [K17751]
  124041804: myosin-6 [K17751]
  123995573: LOW QUALITY PROTEIN: kinesin-like protein KIF13B [K17914]
  124001893: kinesin-like protein KIF13B isoform X1 [K17914]
  124023634: LOW QUALITY PROTEIN: kinesin-like protein KIF13A [K17914]
  124026388: kinesin-like protein KIF13B isoform X1 [K17914]
  124027069: LOW QUALITY PROTEIN: kinesin-like protein KIF13B [K17914]
  124046310: LOW QUALITY PROTEIN: kinesin-like protein KIF13B [K17914]
  123997462: kinesin-like protein KIF14 [K17915]
  124004316: kinesin-like protein KIF16B isoform X1 [K17916]
  124016352: kinesin-like protein KIF16B isoform X1 [K17916]
  124038503: uncharacterized protein LOC124038503 isoform X1 [K17916]
  124040436: uncharacterized protein LOC124040436 isoform X1 [K17916]
  kif25 (123995207): kinesin-like protein KIF25 [K18627]
  124033702: kinesin-like protein kif7 [K18806]
  124035684: kinesin-like protein kif7 isoform X1 [K18806]
  kif3b (124023326): kinesin-like protein KIF3B isoform X1 [K20196]
  124045502: kinesin-like protein KIF3B isoform X1 [K20196]
  123991475: kinesin-like protein KIF3C [K20197]
  124001812: kinesin-like protein KIF3B [K20197]
  124027518: kinesin-like protein KIF3B [K20197]
  124046679: kinesin-like protein KIF3B [K20197]
  kif17 (124020315): kinesin-like protein KIF17 isoform X1 [K20198]
  myo7ba (123996531): unconventional myosin-VIIa isoform X1 [K21868]
  124009642: unconventional myosin-VIIb-like [K21868]
  124042066: unconventional myosin-VIIa-like [K21868]
  123994720: kinesin-like protein KIF21A isoform X1 [K24185]
  124003619: kinesin-like protein KIF21B isoform X1 [K24185]
  124014023: kinesin-like protein KIF21A isoform X1 [K24185]
  124018668: kinesin-like protein KIF21A isoform X1 [K24185]
  124031632: kinesin-like protein KIF21B isoform X1 [K24185]
  124033389: kinesin-like protein KIF21A isoform X1 [K24185]
  124034551: kinesin-like protein KIF27 isoform X1 [K24186]
  124034895: LOW QUALITY PROTEIN: kinesin-like protein KIF27 [K24186]
  124003212: myosin heavy chain, fast skeletal muscle [K24220]
  124010186: myosin heavy chain, fast skeletal muscle-like [K24220]
  124010188: myosin heavy chain, fast skeletal muscle-like [K24220]
  124015637: myosin heavy chain, fast skeletal muscle-like [K24220]
  124015638: myosin heavy chain, fast skeletal muscle-like [K24220]
  124015639: myosin heavy chain, fast skeletal muscle-like [K24220]
  124019535: myosin heavy chain, fast skeletal muscle-like [K24220]
  124019929: myosin heavy chain, fast skeletal muscle-like [K24220]
  124019930: myosin heavy chain, fast skeletal muscle-like [K24220]
  124022843: myosin heavy chain, fast skeletal muscle-like [K24220]
  124022844: myosin heavy chain, fast skeletal muscle-like [K24220]
  124025869: myosin heavy chain, fast skeletal muscle-like [K24220]
  124031953: myosin-7-like isoform X1 [K24220]
  124034689: myosin heavy chain, fast skeletal muscle-like [K24220]
  124040118: myosin heavy chain, fast skeletal muscle-like [K24220]
  124042169: myosin heavy chain, fast skeletal muscle-like [K24220]
  124048022: myosin heavy chain, fast skeletal muscle-like [K24220]
  dnai3 (123996672): dynein axonemal intermediate chain 3 isoform X1 [K24722]
  dnai4 (123996662): dynein axonemal intermediate chain 4 isoform X1 [K24723]
  kifap3a (123996624): kinesin-associated protein 3 [K25388]
  124009323: kinesin-associated protein 3 [K25388]
  124048364: dynein light chain Tctex-type protein 2 [K25419]
  124009722: dynein light chain Tctex-type 5 [K25420]
  dynlt5 (124042107): dynein light chain Tctex-type 5 [K25421]
  124014940: unconventional myosin-XIX [K25838]
  124038591: kinesin-like protein KIF19 [K26157]
